Organism: Helianthus annuus
Source: MapMan bin assignment (PLAZA 5.0)

Genes assigned to this bin (21):
HanXRQChr01g0009741, HanXRQChr01g0027041, HanXRQChr02g0051821, HanXRQChr03g0068701, HanXRQChr03g0080761, HanXRQChr05g0142971, HanXRQChr09g0246131, HanXRQChr09g0257251, HanXRQChr10g0288231, HanXRQChr10g0297851, HanXRQChr10g0297981, HanXRQChr11g0349591, HanXRQChr11g0353861, HanXRQChr13g0390901, HanXRQChr13g0393511, HanXRQChr13g0414541, HanXRQChr14g0439281, HanXRQChr15g0484771, HanXRQChr16g0514931, HanXRQChr16g0531691, HanXRQChr17g0545241

MapMan bin: Protein modification > phosphorylation > protein serine/threonine phosphatase superfamily > PPM/PP2C Mn/Mg-dependent phosphatase families > clade D phosphatase
Identifier: 18.4.25.2.4
Parent bin: Protein modification > phosphorylation > protein serine/threonine phosphatase superfamily > PPM/PP2C Mn/Mg-dependent phosphatase families
